L-arabinose degradation via L-ribulose in Fontibacillus panacisegetis

Class: Carbohydrate degradation. Proteins placed by automatic annotation (unreviewed entries).

Sub-pathway: D-xylulose 5-phosphate from L-arabinose (bacterial route)
Step 1 of 3: L-arabinose isomerase (EC 5.3.1.4). Genes: araA (SAMN04488542_102250, A0A1G7G1E5), araA (FHR92_004093, A0A7W3SX87)
  beta-L-arabinopyranose = L-ribulose [RHEA:14821]
Step 2 of 3: ribulokinase (EC 2.7.1.16). Genes: araB (SAMN04488542_102247, A0A1G7G170), araB (FHR92_004090, A0A7W3XTH3)
  D-ribulose + ATP = D-ribulose 5-phosphate + ADP + H(+) [RHEA:17601]
  L-ribulose + ATP = L-ribulose 5-phosphate + ADP + H(+) [RHEA:22072]
